Central Metabolism in Mycobacterium tusciae DSM 44153
Subsystem of EMBL GEMs Mycobacterium tusciae DSM 44153, a genome-scale metabolic model of Mycobacterium tusciae DSM 44153. It holds 5 reactions and 8 genes.
The model file names no subsystems; reactions are grouped by the subsystem or pathway that their identifiers have in BiGG, VMH, KEGG or MetaCyc, so a group may be only a fragment of its pathway.

1. Gamma-hydroxybutyrate dehydrogenase (NADPH), EC 1.1.1.-, 1.1.1.
   H+ + NADPH + Succinic semialdehyde <-> Gamma-hydroxybutyrate + NADP+  (cytosol)
   Genes: WP_083126375.1

2. Isobutyryl-CoA mutase, EC 5.4.99.13
   Butanoyl-CoA <-> Isobutyryl-CoA  (cytosol)
   Genes: WP_083125595.1 and WP_083125846.1

3. Inositol 2-dehydrogenase, EC 1.1.1.18
   Myo-Inositol + NAD+ -> H+ + NADH + 2-Inosose  (cytosol)
   Genes: WP_083125160.1 or WP_083125189.1 or WP_083129271.1

4. 3-oxoacid CoA-transferase (Succinyl-CoA: acetoacetate), EC 2.8.3.5
   Acetoacetate + Succinyl-CoA -> Acetoacetyl-CoA + Succinate  (cytosol)
   Genes: WP_083126348.1

5. Pyruvate synthase
   CoA + Pyruvate + Ferredoxin (oxidized form 4:2) -> Acetyl-CoA + CO2 + H+ + Ferredoxin (reduced form 4:2)  (cytosol)
   Genes: WP_083126913.1

Genes: WP_083126375.1, WP_083125595.1, WP_083125846.1, WP_083125160.1, WP_083125189.1, WP_083129271.1, WP_083126348.1, WP_083126913.1